Organism: Salinisphaera japonica YTM-1. Proteins placed by automatic annotation (unreviewed entries).

Member: phosphatidylglycerol--prolipoprotein diacylglyceryl transferase (EC 2.5.1.145). Genes: lgt (SAJA_02240, A0A423Q0R8)
  L-cysteinyl-[prolipoprotein] + a 1,2-diacyl-sn-glycero-3-phospho-(1'-sn-glycerol) = an S-1,2-diacyl-sn-glyceryl-L-cysteinyl-[prolipoprotein] + sn-glycerol 1-phosphate + H(+) [RHEA:56712]

Pathway: lipoprotein biosynthesis (diacylglyceryl transfer) (protein modification) in Salinisphaera japonica YTM-1.
